MapMan bin: Cell wall organisation > cutin and suberin > cuticular lipid formation > fatty acyl in-chain hydroxylase
Species: Oryza alta
Database: MapMan bin assignment (PLAZA 5.0)
Identifier: 21.9.1.2
Parent bin: Cell wall organisation > cutin and suberin > cuticular lipid formation

Genes assigned to this bin (2):
- GWHGAZTO029405
- GWHGAZTO079089
